Organism: Manihot esculenta
Source: MapMan bin assignment (MapMan store resource 540)

Genes assigned to this bin (1):
- LOC110627082 (DNA polymerase epsilon subunit 3)

MapMan bin: Cell division > DNA replication > elongation > DNA polymerase epsilon complex > non-catalytic component Dpb4
Identifier: 13.1.3.3.3
Parent bin: Cell division > DNA replication > elongation > DNA polymerase epsilon complex
